Guanine degradation in Jiella pacifica

Class: Purine metabolism. Proteins placed by automatic annotation (unreviewed entries).

Sub-pathway: xanthine from guanine
Step 1 of 1: guanine deaminase (EC 3.5.4.3). Genes: guaD (GTK09_05290, A0A6N9T4F2)
  guanine + H2O + H(+) = xanthine + NH4(+) [RHEA:14665]
